Clusters of the STRING functional association network
Organism: Chara braunii
Each line gives the genes, then the name.

CBR_g15978, CBR_g23458, CBR_g28658, CBR_g50447, CBR_g53561, CBR_g55791 -> Uncharacterized
CBR_g41525, CBR_g7985, CBR_g16095, CBR_g30148, CBR_g55822 -> Uncharacterized
CBR_g82414, CBR_g32220, CBR_g414, CBR_g4342, CBR_g34662, CBR_g39918, CBR_g45256, CBR_g48366, CBR_g51452, CBR_g52012, CBR_g54169, CBR_g58798, CBR_g60034, CBR_g66792, CBR_g6322, CBR_g6562, CBR_g7933, CBR_g8850, CBR_g11238, CBR_g12251, CBR_g17046, CBR_g17080, CBR_g18831, CBR_g19071, CBR_g21184, CBR_g25898, CBR_g29988, CBR_g30445, CBR_g31312, CBR_g34453, CBR_g36447, CBR_g37987, CBR_g39780, CBR_g40948, CBR_g46417, CBR_g46373, CBR_g47983, CBR_g48888, CBR_g50445, CBR_g53931, CBR_g58411 -> Multiheme cytochrome superfamily, and Reverse transcriptase (RNA-dependent DNA polymerase)
CBR_g82414, CBR_g414, CBR_g4342, CBR_g34662, CBR_g39918, CBR_g48366, CBR_g51452, CBR_g52012, CBR_g54169, CBR_g58798, CBR_g60034, CBR_g66792, CBR_g6322, CBR_g6562, CBR_g7933, CBR_g8850, CBR_g11238, CBR_g12251, CBR_g17046, CBR_g17080, CBR_g18831, CBR_g19071, CBR_g21184, CBR_g29988, CBR_g30445, CBR_g31312, CBR_g34453, CBR_g36447, CBR_g37987, CBR_g39780, CBR_g40948, CBR_g46417, CBR_g46373, CBR_g47983, CBR_g50445, CBR_g58411 -> Multiheme cytochrome superfamily, and Reverse transcriptase (RNA-dependent DNA polymerase)
CBR_g414, CBR_g4342, CBR_g34662, CBR_g39918, CBR_g48366, CBR_g51452, CBR_g52012, CBR_g54169, CBR_g60034, CBR_g6322, CBR_g6562, CBR_g7933, CBR_g12251, CBR_g17046, CBR_g17080, CBR_g19071, CBR_g21184, CBR_g29988, CBR_g30445, CBR_g31312, CBR_g34453, CBR_g37987, CBR_g39780, CBR_g46417, CBR_g47983 -> Reverse transcriptase (RNA-dependent DNA polymerase)
CBR_g414, CBR_g4342, CBR_g34662, CBR_g51452, CBR_g54169, CBR_g60034, CBR_g6322, CBR_g6562, CBR_g7933, CBR_g12251, CBR_g17080, CBR_g19071, CBR_g21184, CBR_g29988, CBR_g30445, CBR_g34453, CBR_g37987, CBR_g39780, CBR_g46417, CBR_g47983 -> Mostly uncharacterized, incl. Plant hormone signal transduction
CBR_g414, CBR_g4342, CBR_g6322, CBR_g6562, CBR_g7933, CBR_g12251, CBR_g19071, CBR_g29988, CBR_g30445, CBR_g34453, CBR_g37987, CBR_g39780, CBR_g46417 -> Uncharacterized
CBR_g414, CBR_g6322, CBR_g6562, CBR_g19071, CBR_g29988 -> Uncharacterized
CBR_g4342, CBR_g7933, CBR_g30445, CBR_g39780, CBR_g46417 -> Uncharacterized
CBR_g58798, CBR_g66792, CBR_g8850, CBR_g11238, CBR_g18831, CBR_g36447, CBR_g40948, CBR_g46373, CBR_g50445, CBR_g58411 -> Mostly uncharacterized, incl. Multiheme cytochrome superfamily
CBR_g66792, CBR_g8850, CBR_g11238, CBR_g36447, CBR_g46373 -> Uncharacterized
CBR_g30338, CBR_g38591, CBR_g2659, CBR_g23431, CBR_g44384 -> Uncharacterized
CBR_g24381, CBR_g32262, CBR_g66716, CBR_g23221, CBR_g26066, CBR_g26138, CBR_g57048, CBR_g60029, CBR_g64855, CBR_g68786, CBR_g579, CBR_g3331, CBR_g3958, CBR_g4813, CBR_g5754, CBR_g8469, CBR_g10760, CBR_g12103, CBR_g12183, CBR_g12870, CBR_g12927, CBR_g13000, CBR_g16158, CBR_g18749, CBR_g22236, CBR_g23025, CBR_g23475, CBR_g28727, CBR_g29522, CBR_g29732, CBR_g29984, CBR_g31127, CBR_g34491, CBR_g34595, CBR_g34901, CBR_g36805, CBR_g36852, CBR_g37404, CBR_g37258, CBR_g37599, CBR_g37975, CBR_g39375, CBR_g39548, CBR_g40123, CBR_g40199, CBR_g41237, CBR_g46419, CBR_g46869, CBR_g48198, CBR_g48915, CBR_g50449, CBR_g51647, CBR_g51915, CBR_g52614, CBR_g53722, CBR_g58133, CBR_g59959 -> Uncharacterized
CBR_g24381, CBR_g32262, CBR_g66716, CBR_g23221, CBR_g26066, CBR_g26138, CBR_g57048, CBR_g60029, CBR_g64855, CBR_g3331, CBR_g3958, CBR_g4813, CBR_g8469, CBR_g10760, CBR_g12103, CBR_g12183, CBR_g12870, CBR_g12927, CBR_g16158, CBR_g18749, CBR_g23025, CBR_g23475, CBR_g28727, CBR_g29522, CBR_g29732, CBR_g29984, CBR_g31127, CBR_g34491, CBR_g34595, CBR_g34901, CBR_g36805, CBR_g36852, CBR_g37404, CBR_g37258, CBR_g37599, CBR_g37975, CBR_g39375, CBR_g39548, CBR_g40199, CBR_g41237, CBR_g46419, CBR_g46869, CBR_g48198, CBR_g48915, CBR_g50449, CBR_g51915, CBR_g52614, CBR_g53722, CBR_g58133, CBR_g59959 -> Uncharacterized
CBR_g24381, CBR_g32262, CBR_g66716, CBR_g23221, CBR_g26066, CBR_g26138, CBR_g57048, CBR_g60029, CBR_g64855, CBR_g3331, CBR_g4813, CBR_g8469, CBR_g10760, CBR_g12103, CBR_g12870, CBR_g12927, CBR_g16158, CBR_g18749, CBR_g23475, CBR_g28727, CBR_g29522, CBR_g29732, CBR_g31127, CBR_g34491, CBR_g34595, CBR_g36805, CBR_g36852, CBR_g37404, CBR_g37258, CBR_g37599, CBR_g37975, CBR_g39375, CBR_g39548, CBR_g41237, CBR_g46419, CBR_g46869, CBR_g48198, CBR_g50449, CBR_g51915, CBR_g52614, CBR_g59959 -> Uncharacterized
CBR_g24381, CBR_g32262, CBR_g66716, CBR_g26066, CBR_g26138, CBR_g57048, CBR_g60029, CBR_g64855, CBR_g4813, CBR_g8469, CBR_g12103, CBR_g12870, CBR_g12927, CBR_g16158, CBR_g18749, CBR_g23475, CBR_g28727, CBR_g29522, CBR_g29732, CBR_g31127, CBR_g34491, CBR_g36852, CBR_g37258, CBR_g37599, CBR_g37975, CBR_g39375, CBR_g39548, CBR_g41237, CBR_g46419, CBR_g48198, CBR_g50449, CBR_g51915, CBR_g52614, CBR_g59959 -> Mostly uncharacterized, incl. SAWADEE domain, and RNA binding activity-knot of a chromodomain
CBR_g24381, CBR_g66716, CBR_g26138, CBR_g57048, CBR_g60029, CBR_g64855, CBR_g4813, CBR_g8469, CBR_g12103, CBR_g12870, CBR_g12927, CBR_g16158, CBR_g18749, CBR_g23475, CBR_g28727, CBR_g29522, CBR_g29732, CBR_g31127, CBR_g34491, CBR_g37599, CBR_g37975, CBR_g39375, CBR_g41237, CBR_g46419, CBR_g48198, CBR_g51915, CBR_g52614, CBR_g59959 -> Mostly uncharacterized, incl. SAWADEE domain, and RNA binding activity-knot of a chromodomain
CBR_g24381, CBR_g26138, CBR_g57048, CBR_g60029, CBR_g64855, CBR_g4813, CBR_g8469, CBR_g12103, CBR_g12927, CBR_g18749, CBR_g23475, CBR_g28727, CBR_g29522, CBR_g31127, CBR_g34491, CBR_g37599, CBR_g39375, CBR_g41237, CBR_g46419, CBR_g48198, CBR_g52614, CBR_g59959 -> Mostly uncharacterized, incl. SAWADEE domain, and RNA binding activity-knot of a chromodomain
CBR_g24381, CBR_g26138, CBR_g57048, CBR_g60029, CBR_g64855, CBR_g4813, CBR_g12927, CBR_g18749, CBR_g23475, CBR_g28727, CBR_g31127, CBR_g37599, CBR_g39375, CBR_g46419, CBR_g48198, CBR_g52614, CBR_g59959 -> Mostly uncharacterized, incl. RNA binding activity-knot of a chromodomain, and Chromo/chromo shadow domain
CBR_g24381, CBR_g26138, CBR_g60029, CBR_g18749, CBR_g31127, CBR_g48198 -> Uncharacterized
CBR_g57048, CBR_g64855, CBR_g12927, CBR_g23475, CBR_g52614 -> Mixed, incl. RNA binding activity-knot of a chromodomain
CBR_g8469, CBR_g12103, CBR_g29522, CBR_g34491, CBR_g41237 -> Mixed, incl. SAWADEE domain
CBR_g66716, CBR_g12870, CBR_g16158, CBR_g29732, CBR_g37975, CBR_g51915 -> Uncharacterized
CBR_g3958, CBR_g23025, CBR_g29984, CBR_g34901, CBR_g40199, CBR_g58133 -> Uncharacterized
CBR_g68786, CBR_g13000, CBR_g22236, CBR_g40123, CBR_g51647 -> Uncharacterized
CBR_g41164, CBR_g13041, CBR_g19937, CBR_g26375, CBR_g49382 -> Mixed, incl. Retrotransposon gag protein
CBR_g24431, CBR_g3363, CBR_g26064, CBR_g34227, CBR_g39282, CBR_g40247, CBR_g41153, CBR_g46248, CBR_g49159, CBR_g51454, CBR_g2833, CBR_g2885, CBR_g3222, CBR_g4047, CBR_g12255, CBR_g13066, CBR_g19676, CBR_g20296, CBR_g21090, CBR_g21954, CBR_g22222, CBR_g23548, CBR_g24097, CBR_g26278, CBR_g28749, CBR_g30440, CBR_g30490, CBR_g31297, CBR_g32031, CBR_g36329, CBR_g36343, CBR_g36760, CBR_g37293, CBR_g45807, CBR_g47102, CBR_g50058, CBR_g50448, CBR_g54354, CBR_g56903 -> Mostly uncharacterized, incl. Aspartyl protease, and CBS domain superfamily
CBR_g24431, CBR_g3363, CBR_g26064, CBR_g34227, CBR_g39282, CBR_g40247, CBR_g41153, CBR_g49159, CBR_g51454, CBR_g2833, CBR_g2885, CBR_g3222, CBR_g4047, CBR_g12255, CBR_g13066, CBR_g20296, CBR_g21954, CBR_g22222, CBR_g23548, CBR_g24097, CBR_g26278, CBR_g28749, CBR_g30440, CBR_g32031, CBR_g36329, CBR_g36760, CBR_g37293, CBR_g45807, CBR_g47102, CBR_g50058, CBR_g50448, CBR_g54354, CBR_g56903 -> Mostly uncharacterized, incl. CBS domain superfamily, and Lysin motif
CBR_g24431, CBR_g3363, CBR_g26064, CBR_g34227, CBR_g39282, CBR_g40247, CBR_g41153, CBR_g51454, CBR_g2885, CBR_g3222, CBR_g4047, CBR_g12255, CBR_g13066, CBR_g21954, CBR_g22222, CBR_g23548, CBR_g24097, CBR_g26278, CBR_g30440, CBR_g32031, CBR_g36760, CBR_g37293, CBR_g45807, CBR_g47102, CBR_g50058, CBR_g50448, CBR_g56903 -> Mixed, incl. Retroviral aspartyl protease, and Chromo domain, conserved site
CBR_g3363, CBR_g34227, CBR_g39282, CBR_g40247, CBR_g51454, CBR_g2885, CBR_g3222, CBR_g4047, CBR_g12255, CBR_g13066, CBR_g21954, CBR_g23548, CBR_g24097, CBR_g26278, CBR_g30440, CBR_g32031, CBR_g37293, CBR_g45807, CBR_g47102, CBR_g50058, CBR_g50448, CBR_g56903 -> Mixed, incl. Retroviral aspartyl protease, and Aspartyl protease
CBR_g39282, CBR_g40247, CBR_g51454, CBR_g3222, CBR_g4047, CBR_g12255, CBR_g13066, CBR_g21954, CBR_g23548, CBR_g24097, CBR_g32031, CBR_g37293, CBR_g45807, CBR_g47102, CBR_g50058, CBR_g50448, CBR_g56903 -> Mixed, incl. Retroviral aspartyl protease, and Chromo domain, conserved site
CBR_g39282, CBR_g40247, CBR_g51454, CBR_g4047, CBR_g12255, CBR_g13066, CBR_g21954, CBR_g32031, CBR_g37293, CBR_g45807, CBR_g50058, CBR_g56903 -> Mixed, incl. LDOC1-related, and Aspartic peptidase, active site
CBR_g39282, CBR_g40247, CBR_g21954, CBR_g32031, CBR_g37293 -> Mixed, incl. LDOC1-related
CBR_g3222, CBR_g23548, CBR_g24097, CBR_g47102, CBR_g50448 -> Chromo domain, conserved site, and Retroviral aspartyl protease
CBR_g24431, CBR_g26064, CBR_g41153, CBR_g22222, CBR_g36760 -> Mixed, incl. Chromo domain, conserved site
CBR_g24357, CBR_g38379, CBR_g38473, CBR_g5627, CBR_g51091, CBR_g52320, CBR_g3316, CBR_g3565, CBR_g4367, CBR_g4663, CBR_g10826, CBR_g12316, CBR_g22100, CBR_g23285, CBR_g27918, CBR_g29726, CBR_g30090, CBR_g30722, CBR_g31071, CBR_g44462, CBR_g44508, CBR_g45979, CBR_g46620, CBR_g49190, CBR_g50163, CBR_g50805, CBR_g55348, CBR_g56625 -> Mixed, incl. Chromo domain, conserved site, and Aspartyl protease
CBR_g24357, CBR_g38473, CBR_g51091, CBR_g3316, CBR_g3565, CBR_g4663, CBR_g10826, CBR_g23285, CBR_g29726, CBR_g30090, CBR_g31071, CBR_g44462, CBR_g45979, CBR_g46620, CBR_g50163, CBR_g55348, CBR_g56625 -> Mixed, incl. Retroviral aspartyl protease
CBR_g24357, CBR_g51091, CBR_g10826, CBR_g29726, CBR_g44462, CBR_g50163 -> Uncharacterized
CBR_g3565, CBR_g4663, CBR_g31071, CBR_g45979, CBR_g46620, CBR_g56625 -> Uncharacterized
CBR_g38379, CBR_g5627, CBR_g52320, CBR_g4367, CBR_g12316, CBR_g22100, CBR_g27918, CBR_g30722, CBR_g44508, CBR_g49190, CBR_g50805 -> Mixed, incl. Chromo domain, conserved site, and Chromo domain
